Organism: Subsaximicrobium wynnwilliamsii. Proteins placed by automatic annotation (unreviewed entries).

Sub-pathway: L-tryptophan from chorismate
Step 2 of 5: anthranilate phosphoribosyltransferase (EC 2.4.2.18). Genes: trpD (ESY86_16375, A0A5C6ZDJ8)
  N-(5-phospho-beta-D-ribosyl)anthranilate + diphosphate = 5-phospho-alpha-D-ribose 1-diphosphate + anthranilate [RHEA:11768]
Step 3 of 5: phosphoribosylanthranilate isomerase (EC 5.3.1.24). Genes: trpF (ESY86_16365, A0A5C6ZDS8)
  N-(5-phospho-beta-D-ribosyl)anthranilate = 1-(2-carboxyphenylamino)-1-deoxy-D-ribulose 5-phosphate [RHEA:21540]
Step 4 of 5: indole-3-glycerol-phosphate synthase (EC 4.1.1.48). Genes: trpC (ESY86_16370, A0A5C6ZC36)
  1-(2-carboxyphenylamino)-1-deoxy-D-ribulose 5-phosphate + H(+) = (1S,2R)-1-C-(indol-3-yl)glycerol 3-phosphate + CO2 + H2O [RHEA:23476]
Step 5 of 5: tryptophan synthase (EC 4.2.1.20). Genes: trpA (ESY86_16355, A0A5C6ZEJ9), trpB (ESY86_16360, A0A5C6ZEQ7)
  (1S,2R)-1-C-(indol-3-yl)glycerol 3-phosphate + L-serine = D-glyceraldehyde 3-phosphate + L-tryptophan + H2O [RHEA:10532]

Pathway: L-tryptophan biosynthesis (amino-acid biosynthesis) in Subsaximicrobium wynnwilliamsii.
